Organism: Brassica oleracea var. capitata
Source: Boleracea_capitataCyc enzyme list, placed on PMN pathways by enzyme name (computationally predicted pathway/genome database)
The source copy stores no step order; order and directions below are inferred from shared metabolites.

Steps:
1. L-glutamate + H+ => 4-aminobutanoate + CO2 (EC 4.1.1.15)
   enzyme: glutamate decarboxylase A, encoded by Bol030882, Bol013480, Bol038645, Bol034444, Bol035602, Bol035603, Bol034445, Bol019809, Bol021336, Bol015117, Bol012554
2. 4-aminobutanoate + 2-oxoglutarate => succinate semialdehyde + L-glutamate (EC 2.6.1.19)
   enzyme: 4-aminobutyrate aminotransferase, encoded by Bol042639, Bol023248
3. succinate semialdehyde + H2O + NAD+ => succinate + NADH + 2 H+ (EC 1.2.1.24)
   enzyme: succinate semialdehyde dehydrogenase (NAD+), encoded by Bol038539
4. 2 L-glutamate + 2 oxidized ferredoxin [iron-sulfur] cluster <=> 2-oxoglutarate + L-glutamine + 2 reduced ferredoxin [iron-sulfur] cluster + 2 H+ (EC 1.4.7.1)
   enzyme: glutamate dehydrogenase (ferredoxin), encoded by Bol005151, Bol020565, Bol010004

Genes (17): Bol030882, Bol013480, Bol038645, Bol034444, Bol035602, Bol035603, Bol034445, Bol019809, Bol021336, Bol015117, Bol012554, Bol042639, Bol023248, Bol038539, Bol005151, Bol020565, Bol010004

This is the pathway GABA shunt II

Identifier: PWY-8346
Pathway class: 4-Aminobutanoate Degradation; L-glutamate Degradation
Sub-pathways: 4-aminobutanoate degradation I
Expected taxonomic range: Viridiplantae; Cyanobacteriota
